Gut microbiome atlas model msp_0967: Nicotinate and nicotinamide metabolism
Organism: unclassified Sutterella (metagenomic species pangenome msp_0967)
17 reactions.
The model file names no subsystems; reactions are grouped by the subsystem or pathway that their identifiers have in BiGG, VMH, KEGG or MetaCyc, so a group may be only a fragment of its pathway.

- H2O + NAD -> AMP + Nicotinamide ribonucleotide in the cytosol. NAD+ phosphohydrolase (EC 3.6.1.22, 3.6.1.9), no gene assigned.
- ATP + Nicotinamide ribonucleotide <-> NAD + PPi in the cytosol. ATP:nicotinamide-nucleotide adenylyltransferase (EC 2.7.7.1, 2.7.7.18), no gene assigned.
- H2O + Nicotinamide ribonucleotide -> NH3 + Nicotinate ribonucleotide in the cytosol. Nicotinamide-D-ribonucleotide amidohydrolase (EC 3.5.1.42), no gene assigned.
- PPi + Nicotinate ribonucleotide <-> H+ + PRPP + Niacin in the cytosol. Nicotinate D-ribonucleotide:pyrophosphate phosphoribosyltransferase (EC 2.4.2.11), no gene assigned.
- Phosphate + Nicotinate D-ribonucleoside <-> Niacin + Ribose 1-phosphate in the cytosol. Nicotinate D-ribonucleoside:orthophosphate ribosyltransferase (EC 2.4.2.1), no gene assigned.
- Phosphate + N-Ribosylnicotinamide <-> Nicotinamide + Ribose 1-phosphate in the cytosol. N-Ribosylnicotinamide:orthophosphate ribosyltransferase (EC 2.4.2.1), no gene assigned.
- H2O + Nicotinamide -> NH3 + Niacin in the cytosol. Nicotinamide amidohydrolase (EC 3.5.1.19), no gene assigned.
- ATP + Nicotinate ribonucleotide <-> PPi + Deamido-NAD in the cytosol. ATP:nicotinamide-nucleotide adenylyltransferase (EC 2.7.7.1, 2.7.7.18), no gene assigned.
- ATP + NH3 + Deamido-NAD -> NAD + PPi + AMP in the cytosol. Deamino-NAD+:ammonia ligase (AMP-forming) (EC 6.3.1.5), no gene assigned.
- H2O + ATP + L-Glutamine + Deamido-NAD -> NAD + PPi + AMP + L-Glutamate in the cytosol. Deamido-NAD+:L-glutamine amido-ligase (AMP-forming) (EC 6.3.5.1), no gene assigned.
- H2O + Deamido-NAD -> AMP + Nicotinate ribonucleotide in the cytosol. Deamino-NAD+ nucleotidohydrolase (EC 3.6.1.9, 3.6.1.22), no gene assigned.
- H2O + Nicotinate ribonucleotide -> Phosphate + H+ + Nicotinate D-ribonucleoside in the cytosol. Nicotinate D-ribonucleotide phosphohydrolase (EC 3.1.3.5), no gene assigned.
- H2O + Nicotinamide ribonucleotide -> Phosphate + H+ + N-Ribosylnicotinamide in the cytosol. Nicotinamide ribonucleotide phosphohydrolase (EC 3.1.3.5), no gene assigned.
- H2O + N-Ribosylnicotinamide -> H+ + D-Ribose + Nicotinamide in the cytosol. N-Ribosylnicotinamide ribohydrolase (EC 3.2.2.1), no gene assigned.
- ATP + NAD -> NADP + ADP in the cytosol. ATP:NAD+ 2'-phosphotransferase (EC 2.7.1.23), no gene assigned.
- NADP + L-Aspartate -> NADPH + 2 H+ + Iminoaspartate in the cytosol. L-aspartate:NADP+ oxidoreductase (deaminating) (EC 1.4.1.21), no gene assigned.
- NAD + L-Aspartate -> NADH + 2 H+ + Iminoaspartate in the cytosol. L-aspartate:NAD+ oxidoreductase (deaminating) (EC 1.4.1.21), no gene assigned.